Lipopolysaccharide biosynthesis in Terriglobus albidus

Class: Bacterial outer membrane biogenesis. Proteins placed by automatic annotation (unreviewed entries).

Member: 3-deoxy-8-phosphooctulonate synthase (EC 2.5.1.55). Genes: kdsA (FTW19_01200, A0A5B9E8E7)
  D-arabinose 5-phosphate + phosphoenolpyruvate + H2O = 3-deoxy-alpha-D-manno-2-octulosonate-8-phosphate + phosphate [RHEA:14053]
